Organism: Chitinophaga rupis. Proteins placed by automatic annotation (unreviewed entries).

Sub-pathway: alpha-ribazole from 5,6-dimethylbenzimidazole
Step 1 of 2: nicotinate-nucleotide--dimethylbenzimidazole phosphoribosyltransferase (EC 2.4.2.21). Genes: cobT (SAMN04488505_1011348, A0A1H7LXQ9)
  5,6-dimethylbenzimidazole + nicotinate beta-D-ribonucleotide = alpha-ribazole 5'-phosphate + nicotinate + H(+) [RHEA:11196]

Pathway: alpha-ribazole biosynthesis (nucleoside biosynthesis) in Chitinophaga rupis.
